Organism: Rhagologus leucostigma. Proteins placed by automatic annotation (unreviewed entries).

Sub-pathway: dimethylallyl diphosphate from isopentenyl diphosphate
Step 1 of 1: isopentenyl-diphosphate Delta-isomerase (EC 5.3.3.2). Genes: Idi1 (RHALEU_R08662, A0A7K8BN90)
  isopentenyl diphosphate = dimethylallyl diphosphate [RHEA:23284]

Pathway: dimethylallyl diphosphate biosynthesis (isoprenoid biosynthesis) in Rhagologus leucostigma.
